Glycolysis in Ferroplasma acidiphilum

Class: Carbohydrate degradation. Proteins placed by automatic annotation (unreviewed entries).

Sub-pathway: D-glyceraldehyde 3-phosphate from glycerone phosphate
Step 1 of 1: triose-phosphate isomerase (EC 5.3.1.1). Genes: FAD_0107 (A0A1V0N1L3)
  D-glyceraldehyde 3-phosphate = dihydroxyacetone phosphate [RHEA:18585]

Sub-pathway: pyruvate from D-glyceraldehyde 3-phosphate
Step 1 of 5: glyceraldehyde-3-phosphate dehydrogenase (phosphorylating) (EC 1.2.1.12); glyceraldehyde-3-phosphate dehydrogenase (NAD(P)(+)) (phosphorylating) (EC 1.2.1.59). Genes: gap (FAD_0549, A0A1V0N2Y8)
  D-glyceraldehyde 3-phosphate + phosphate + NAD(+) = (2R)-3-phospho-glyceroyl phosphate + NADH + H(+) [RHEA:10300]
  D-glyceraldehyde 3-phosphate + phosphate + NADP(+) = (2R)-3-phospho-glyceroyl phosphate + NADPH + H(+) [RHEA:10296]
Step 2 of 5: phosphoglycerate kinase (EC 2.7.2.3). Genes: pgk (FAD_0399, A0A1V0N2E1)
  (2R)-3-phosphoglycerate + ATP = (2R)-3-phospho-glyceroyl phosphate + ADP [RHEA:14801]
Step 3 of 5: phosphoglycerate mutase (2,3-diphosphoglycerate-dependent) (EC 5.4.2.11); phosphoglycerate mutase (2,3-diphosphoglycerate-independent) (EC 5.4.2.12). Genes: apgM (FAD_0440, A0A1V0N2M3)
  (2R)-2-phosphoglycerate = (2R)-3-phosphoglycerate [RHEA:15901]
Step 4 of 5: phosphopyruvate hydratase (EC 4.2.1.11). Genes: eno (FAD_0349, A0A1V0N290)
  (2R)-2-phosphoglycerate = phosphoenolpyruvate + H2O [RHEA:10164]
Step 5 of 5: pyruvate kinase (EC 2.7.1.40). Genes: FAD_1603 (A0A1V0N5M4)
  pyruvate + ATP = phosphoenolpyruvate + ADP + H(+) [RHEA:18157]
